Organism: Brassica rapa
Source: MapMan bin assignment (PLAZA 5.0)

Genes assigned to this bin (1):
- BraA06t23360Z

MapMan bin: Protein biosynthesis > ribosome biogenesis > large ribosomal subunit (LSU) > LSU processome > pre-60S ribosomal subunit nuclear assembly > regulatory GTPase (NUG2)
Identifier: 17.1.2.2.1.15
Parent bin: Protein biosynthesis > ribosome biogenesis > large ribosomal subunit (LSU) > LSU processome > pre-60S ribosomal subunit nuclear assembly
